Thiamine metabolism - Caulobacter mirabilis
KEGG pathway cmb00730
Organism: Caulobacter mirabilis (Prokaryotes > Bacteria > Alphaproteobacteria > Caulobacter)
Projected from a reference pathway through KEGG orthologs, so not all of it need apply to this organism.
Class: Metabolism > Metabolism of cofactors and vitamins

Thiamine biosynthesis, prokaryotes, AIR (+ DXP/glycine) => TMP/TPP (module M00895, partly present):
(1) Sulfur-carrier protein => Adenylyl-[sulfur-carrier protein]. Reaction R07459. No gene is listed for this step.
(2) Adenylyl-[sulfur-carrier protein] => Thiocarboxy-[sulfur-carrier protein]. Reaction R07461. No gene is listed for this step.
(3) New starting compound: Glycine => Iminoglycine. Glycine + Oxygen <=> Iminoglycine + Hydrogen peroxide (R07463, EC 1.4.3.19). Catalysed by glycine oxidase: CSW64_14385.
(4) 1-Deoxy-D-xylulose 5-phosphate + Iminoglycine + Thiocarboxy-[sulfur-carrier protein] => 2-[(2R,5Z)-2-Carboxy-4-methylthiazol-5(2H)-ylidene]ethyl phosphate. 1-Deoxy-D-xylulose 5-phosphate + Iminoglycine + Thiocarboxy-[sulfur-carrier protein] <=> 2-[(2R,5Z)-2-Carboxy-4-methylthiazol-5(2H)-ylidene]ethyl phosphate + Sulfur-carrier protein + 2 H2O (R10247, EC 2.8.1.10). Catalysed by thiazole synthase: CSW64_12605.
(5) 2-[(2R,5Z)-2-Carboxy-4-methylthiazol-5(2H)-ylidene]ethyl phosphate => 2-(2-Carboxy-4-methylthiazol-5-yl)ethyl phosphate. Reaction R09977. No gene is listed for this step.
(6) New starting compound: Aminoimidazole ribotide => 4-Amino-2-methyl-5-(phosphooxymethyl)pyrimidine. Aminoimidazole ribotide + S-Adenosyl-L-methionine <=> 4-Amino-2-methyl-5-(phosphooxymethyl)pyrimidine + 5'-Deoxyadenosine + L-Methionine + Formate + CO (R03472, EC 4.1.99.17). Catalysed by phosphomethylpyrimidine synthase: CSW64_07555.
(7) 4-Amino-2-methyl-5-(phosphooxymethyl)pyrimidine => 4-Amino-5-hydroxymethyl-2-methylpyrimidine diphosphate. ATP + 4-Amino-2-methyl-5-(phosphooxymethyl)pyrimidine <=> ADP + 4-Amino-5-hydroxymethyl-2-methylpyrimidine diphosphate (R04509, EC 2.7.4.7). Catalysed by hydroxymethylpyrimidine/phosphomethylpyrimidine kinase: thiD (CSW64_02675).
(8) 4-Amino-5-hydroxymethyl-2-methylpyrimidine diphosphate + 2-(2-Carboxy-4-methylthiazol-5-yl)ethyl phosphate => Thiamin monophosphate. 4-Amino-5-hydroxymethyl-2-methylpyrimidine diphosphate + 2-(2-Carboxy-4-methylthiazol-5-yl)ethyl phosphate <=> Thiamin monophosphate + Diphosphate + CO2 (R10712, EC 2.5.1.3). Catalysed by thiamine-phosphate pyrophosphorylase: CSW64_00410, thiE (CSW64_02920).
(9) Thiamin monophosphate => Thiamin diphosphate. ATP + Thiamin monophosphate <=> ADP + Thiamin diphosphate (R00617, EC 2.7.4.16). Catalysed by thiamine-monophosphate kinase: thiL (CSW64_10325).

Thiamine salvage pathway, HMP/HET => TMP (module M00899, partly present):
(1) 5-(2-Hydroxyethyl)-4-methylthiazole => 4-Methyl-5-(2-phosphooxyethyl)thiazole. Reaction R04448. No gene is listed for this step.
(2) New starting compound: 4-Amino-5-hydroxymethyl-2-methylpyrimidine => 4-Amino-2-methyl-5-(phosphooxymethyl)pyrimidine. ATP + 4-Amino-5-hydroxymethyl-2-methylpyrimidine <=> ADP + 4-Amino-2-methyl-5-(phosphooxymethyl)pyrimidine (R03471, EC 2.7.1.49). Catalysed by hydroxymethylpyrimidine/phosphomethylpyrimidine kinase: thiD.
(3) 4-Amino-2-methyl-5-(phosphooxymethyl)pyrimidine => 4-Amino-5-hydroxymethyl-2-methylpyrimidine diphosphate. Reaction R04509 (thiD), as in step 7 of module M00895.
(4) 4-Amino-5-hydroxymethyl-2-methylpyrimidine diphosphate + 4-Methyl-5-(2-phosphooxyethyl)thiazole => Thiamin monophosphate. 4-Amino-5-hydroxymethyl-2-methylpyrimidine diphosphate + 4-Methyl-5-(2-phosphooxyethyl)thiazole <=> Diphosphate + Thiamin monophosphate (R03223, EC 2.5.1.3). Catalysed by thiamine-phosphate pyrophosphorylase: CSW64_00410, thiE.

Further reactions:
Thiamin diphosphate => Thiamin triphosphate. Thiamin diphosphate + ADP <=> Thiamin triphosphate + AMP (R11319, EC 2.7.4.3). Catalysed by adenylate kinase: CSW64_09210.
D-Glyceraldehyde 3-phosphate + Pyruvate => 1-Deoxy-D-xylulose 5-phosphate. Pyruvate + D-Glyceraldehyde 3-phosphate <=> 1-Deoxy-D-xylulose 5-phosphate + CO2 (R05636, EC 2.2.1.7). Catalysed by 1-deoxy-D-xylulose-5-phosphate synthase: CSW64_15595.
[Enzyme]-cysteine + L-Cysteine => [Enzyme]-S-sulfanylcysteine. [Enzyme]-cysteine + L-Cysteine <=> [Enzyme]-S-sulfanylcysteine + L-Alanine (R07460, EC 2.8.1.7). Catalysed by cysteine desulfurase: CSW64_12505.
